Organism: Capnocytophaga leadbetteri. Proteins placed by automatic annotation (unreviewed entries).

Sub-pathway: 2-hydroxy-3-oxobutyl phosphate from D-ribulose 5-phosphate
Step 1 of 1: 3,4-dihydroxy-2-butanone-4-phosphate synthase (EC 4.1.99.12). Genes: ribB (CGC53_00330, A0A250FA50)
  D-ribulose 5-phosphate = (2S)-2-hydroxy-3-oxobutyl phosphate + formate + H(+) [RHEA:18457]

Sub-pathway: 5-amino-6-(D-ribitylamino)uracil from GTP
Step 2 of 4: diaminohydroxyphosphoribosylaminopyrimidine deaminase (EC 3.5.4.26); 5-amino-6-(5-phosphoribosylamino)uracil reductase (EC 1.1.1.193). Genes: ribD (CGC53_04960, A0A250FBW7)
  2,5-diamino-6-hydroxy-4-(5-phosphoribosylamino)-pyrimidine + H2O + H(+) = 5-amino-6-(5-phospho-D-ribosylamino)uracil + NH4(+) [RHEA:21868]
  5-amino-6-(5-phospho-D-ribitylamino)uracil + NADP(+) = 5-amino-6-(5-phospho-D-ribosylamino)uracil + NADPH + H(+) [RHEA:17845]

Sub-pathway: riboflavin from 2-hydroxy-3-oxobutyl phosphate and 5-amino-6-(D-ribitylamino)uracil
Step 1 of 2: 6,7-dimethyl-8-ribityllumazine synthase (EC 2.5.1.78). Genes: ribH (CGC53_08090, A0A250FE70)
  (2S)-2-hydroxy-3-oxobutyl phosphate + 5-amino-6-(D-ribitylamino)uracil = 6,7-dimethyl-8-(1-D-ribityl)lumazine + phosphate + 2 H2O + H(+) [RHEA:26152]

Pathway: riboflavin biosynthesis (cofactor biosynthesis) in Capnocytophaga leadbetteri.
